Organism: Shewanella bicestrii. Proteins placed by automatic annotation (unreviewed entries).

Sub-pathway: glutathione from L-cysteine and L-glutamate
Step 1 of 2: glutamate--cysteine ligase (EC 6.3.2.2). Genes: gshA (CF168_05045, A0A220UJD6)
  L-cysteine + L-glutamate + ATP = gamma-L-glutamyl-L-cysteine + ADP + phosphate + H(+) [RHEA:13285]
Step 2 of 2: glutathione synthase (EC 6.3.2.3). Genes: gshB (CF168_03580, A0A220UIQ6)
  gamma-L-glutamyl-L-cysteine + glycine + ATP = glutathione + ADP + phosphate + H(+) [RHEA:13557]

Pathway: glutathione biosynthesis (sulfur metabolism) in Shewanella bicestrii.
